# Ribosome biogenesis in eukaryotes - Leptonychotes weddellii (Weddell seal)
KEGG pathway lww03008
Organism: Leptonychotes weddellii (Weddell seal) (Eukaryotes > Animals > Mammals > Carnivora)
Derived from the reference map by orthology, which does not show that the pathway is active here.
Class: Genetic Information Processing > Translation

Ribosomes are the cellular factories responsible for making proteins. In eukaryotes, ribosome biogenesis involves the production and correct assembly of four rRNAs and about 80 ribosomal proteins. It requires hundreds of factors not present in the mature particle. In the absence of these proteins, ribosome biogenesis is stalled and cell growth is terminated even under optimal growth conditions. The primary pre-rRNA transcript is assembled into the 90S pre-ribosome, which contains both 40S and 60S assembly factors. Within this complex, the pre-rRNA is cleaved. pre-60S ribosomes are subjected to several sequential processing steps in the nucleoplasm involving numerous assembly intermediates before it is exported to the cytoplasm and matured into the 60S ribosomal subunit. The pre-40S ribosome is matured to the small ribosomal subunit in the cytoplasm by cleavage.

## Genes
- POP1 (102732049): ribonucleases P/MRP protein subunit POP1 isoform X1 [K01164; EC 3.1.26.5]
- CSNK2A2 (102725600): casein kinase II subunit alpha' isoform X1 [K03097; EC 2.7.11.1]
- CSNK2A1 (102743564): casein kinase II subunit alpha-like [K03097; EC 2.7.11.1]
- 102750498: casein kinase II subunit alpha [K03097; EC 2.7.11.1]
- CSNK2B (102738591): casein kinase II subunit beta [K03115]
- EIF6 (102750979): translation initiation factor 6 [K03264]
- POP5 (102736986): ribonuclease P/MRP protein subunit POP5 [K03537; EC 3.1.26.5]
- POP4 (102741199): ribonuclease P protein subunit p29 [K03538; EC 3.1.26.5]
- RPP30 (102729144): ribonuclease P protein subunit p30 isoform X2 [K03539; EC 3.1.26.5]
- DROSHA (102748725): ribonuclease 3 [K03685; EC 3.1.26.3]
- GTPBP4 (102733261): nucleolar GTP-binding protein [K06943]
- RIOK1 (102726026): serine/threonine-protein kinase RIO1 [K07178; EC 2.7.11.1]
- RIOK2 (102746181): serine/threonine-protein kinase RIO2 [K07179; EC 2.7.11.1]
- NMD3 (102743729): 60S ribosomal export protein NMD3 [K07562]
- RAN (102726915): GTP-binding nuclear protein Ran [K07936]
- 102738950: GTP-binding nuclear protein Ran [K07936]
- RCL1 (102730696): RNA 3'-terminal phosphate cyclase-like protein [K11108]
- GAR1 (102726170): H/ACA ribonucleoprotein complex subunit 1 [K11128]
- NHP2 (102731369): H/ACA ribonucleoprotein complex subunit 2 [K11129]
- NOP10 (102745011): H/ACA ribonucleoprotein complex subunit 3 [K11130]
- DKC1 (102749366): H/ACA ribonucleoprotein complex subunit 4 [K11131; EC 5.4.99.-]
- NOB1 (102749330): RNA-binding protein NOB1 [K11883]
- XRN1 (102744506): 5'-3' exoribonuclease 1 [K12618; EC 3.1.13.-]
- XRN2 (102729029): 5'-3' exoribonuclease 2 [K12619; EC 3.1.13.-]
- 102733001: NHP2-like protein 1 [K12845]
- SNU13 (102740503): NHP2-like protein 1 isoform X1 [K12845]
- REXO2 (102747740): oligoribonuclease [K13288; EC 3.1.-.-]
- 102730566: nuclear RNA export factor 2 [K14284]
- NXF1 (102746652): nuclear RNA export factor 1 isoform X2 [K14284]
- NXT2 (102736471): NTF2-related export protein 2 isoform X1 [K14285]
- NXT1 (102738211): NTF2-related export protein 1 [K14285]
- NAT10 (102733933): N-acetyltransferase 10 [K14521; EC 2.3.1.-]
- RPP38 (102728309): ribonuclease P protein subunit p38 [K14523; EC 3.1.26.5]
- RPP25L (102727090): ribonuclease P protein subunit p25-like protein [K14525; EC 3.1.26.5]
- RPP25 (102737535): ribonuclease P protein subunit p25 [K14525; EC 3.1.26.5]
- POP7 (102739978): ribonuclease P protein subunit p20 [K14527; EC 3.1.26.5]
- POP7 (102746467): ribonuclease P protein subunit p20 [K14527; EC 3.1.26.5]
- RPP40 (102728551): ribonuclease P protein subunit p40 isoform X1 [K14530; EC 3.1.26.5]
- GNL2 (102747295): nuclear GTP-binding protein [K14537]
- GNL3L (102737044): nuclear GTP-binding protein [K14538]
- GNL3 (102749090): nuclear GTP-binding protein [K14538]
- LSG1 (102747936): large subunit GTPase 1 [K14539; EC 3.6.1.-]
- NOL6 (102750618): U3 small nucleolar RNA-associated protein 22 [K14544]
- RRP7A (102740467): ribosomal RNA-processing protein 7 [K14545]
- WDR43 (102728757): U3 small nucleolar RNA-associated protein 5 [K14546]
- UTP4 (102727168): U3 small nucleolar RNA-associated protein 4 [K14548]
- UTP15 (102743295): U3 small nucleolar RNA-associated protein 15 [K14549]
- HEATR1 (102728842): U3 small nucleolar RNA-associated protein 10 [K14550]
- WDR75 (102729930): NET1-associated nuclear protein 1 (U3 small nucleolar RNA-associated protein 17) [K14552]
- UTP18 (102735980): U3 small nucleolar RNA-associated protein 18 [K14553]
- WDR36 (102738908): U3 small nucleolar RNA-associated protein 21 [K14554]
- TBL3 (102731287): U3 small nucleolar RNA-associated protein 13 [K14555]
- WDR3 (102739134): U3 small nucleolar RNA-associated protein 12 [K14556]
- UTP6 (102746986): U3 small nucleolar RNA-associated protein 6 [K14557]
- PWP2 (102740536): periodic tryptophan protein 2 [K14558]
- IMP3 (102743008): U3 small nucleolar ribonucleoprotein protein IMP3 [K14560]
- IMP4 (102737562): U3 small nucleolar ribonucleoprotein protein IMP4 [K14561]
- TCOF1 (102726218): Treacher Collins syndrome protein [K14562]
- FBLL1 (102742010): rRNA 2'-O-methyltransferase fibrillarin [K14563; EC 2.1.1.-]
- FBL (102742215): rRNA 2'-O-methyltransferase fibrillarin [K14563; EC 2.1.1.-]
- NOP56 (102732558): nucleolar protein 56 [K14564]
- NOP58 (102740089): nucleolar protein 58 [K14565]
- 102734352: U3 small nucleolar RNA-associated protein 24 [K14566]
- FCF1 (102735002): U3 small nucleolar RNA-associated protein 24 [K14566]
- UTP14A (102734960): U3 small nucleolar RNA-associated protein 14 [K14567]
- EMG1 (102735684): ribosomal RNA small subunit methyltransferase NEP1 [K14568; EC 2.1.1.260]
- BMS1 (102734613): ribosome biogenesis protein BMS1 [K14569]
- REXO1 (102735902): RNA exonuclease [K14570; EC 3.1.-.-]
- REXO5 (102749306): RNA exonuclease [K14570; EC 3.1.-.-]
- 115942269: RNA exonuclease [K14570; EC 3.1.-.-]
- MDN1 (102737147): midasin [K14572]
- RBM28 (102725561): nucleolar protein 4 [K14573]
- SBDS (102738055): ribosome maturation protein SDO1 [K14574]
- AFG2A (102741863): ATPase family gene 2 protein homolog A [K14575]
- 102725764: adenylate kinase isoenzyme 6-like [K18532; EC 2.7.4.3]
- AK6 (102739898): adenylate kinase isoenzyme 6 isoform X1 [K18532; EC 2.7.4.3]
- 102740264: adenylate kinase isoenzyme 6-like [K18532; EC 2.7.4.3]
- 102748257: adenylate kinase isoenzyme 6-like [K18532; EC 2.7.4.3]
